Glycine, serine, alanine, and threonine metabolism in Peptoniphilus obesi ph1
Subsystem of AGORA2 Peptoniphilus obesi ph1, a genome-scale metabolic model of Peptoniphilus obesi ph1, version 2.01. It holds 13 reactions and 15 genes.
Reactions are grouped by the subsystem they have in other AGORA2 strains.

reaction | equation | compartment | EC | gene rule | PMID
ASPKi: aspartate kinase, irreversible | L-aspartate + ATP → 4-Phospho-L-aspartate + ADP | cytoplasm | - | HGPB_RS02320 or HGPB_RS01500 | -
ASAD: aspartate-semialdehyde dehydrogenase | L-Aspartate 4-semialdehyde + NADP+ + phosphate ⇌ 4-Phospho-L-aspartate + H+ + NADPH | cytoplasm | 1.2.1.11 | HGPB_RS07845 | -
GLYD: glycerate dehydrogenase | H+ + 3-hydroxypyruvate + NADH ⇌ D-glycerate + NAD+ | cytoplasm | 1.1.1.29 | HGPB_RS07835 | -
GLYDy: Glycerate dehydrogenase (NADP) | H+ + 3-hydroxypyruvate + NADPH ⇌ D-glycerate + NADP+ | cytoplasm | 1.1.1.79, 1.1.1.81 | HGPB_RS07835 | -
HSDx: homoserine dehydrogenase (NADH) | L-homoserine + NAD+ ⇌ L-Aspartate 4-semialdehyde + H+ + NADH | cytoplasm | 1.1.1.3 | HGPB_RS02150 or HGPB_RS07840 | -
HSDy: homoserine dehydrogenase (NADPH) | L-homoserine + NADP+ ⇌ L-Aspartate 4-semialdehyde + H+ + NADPH | cytoplasm | 1.1.1.3 | HGPB_RS02150 or HGPB_RS07840 | -
HSK: homoserine kinase | ATP + L-homoserine → ADP + H+ + O-phosphonato-L-homoserine(2-) | cytoplasm | 2.7.1.39 | HGPB_RS04890 | -
THRS: Threonine Synthase | H2O + O-phosphonato-L-homoserine(2-) → phosphate + L-threonine | cytoplasm | 4.2.3.1 | HGPB_RS04895 | -
THRAr: Threonine Aldolase | L-threonine ⇌ Acetaldehyde + Glycine | cytoplasm | 4.1.2.5 | HGPB_RS03495 | -
GHMT2r: Glycine Hydroxymethyltransferase, Reversible | L-serine + 5,6,7,8-Tetrahydrofolate ⇌ Glycine + H2O + 5,10-Methylenetetrahydrofolate | cytoplasm | 2.1.2.1 | HGPB_RS06720 | -
PGCDr: 3-Phospho-D-glycerateNAD+ 2-oxidoreductase | 3-Phospho-D-glycerate + NAD+ ⇌ 3-phosphonatooxypyruvate(3-) + H+ + NADH | cytoplasm | 1.1.1.95 | HGPB_RS03515 or HGPB_RS07890 or HGPB_RS07205 | -
PSERT: Phosphoserine Transaminase | 3-phosphonatooxypyruvate(3-) + L-glutamate → 2-Oxoglutarate + O-Phospho-L-serine | cytoplasm | 2.6.1.52 | HGPB_RS07200 | -
PSP_L: Phosphoserine Phosphatase (L-Serine) | H2O + O-Phospho-L-serine → phosphate + L-serine | cytoplasm | 3.1.3.3 | HGPB_RS01435 | -

Genes: HGPB_RS07845, HGPB_RS02320, HGPB_RS01500, HGPB_RS06720, HGPB_RS07835, HGPB_RS02150, HGPB_RS07840, HGPB_RS04890, HGPB_RS03515, HGPB_RS07890, HGPB_RS07205, HGPB_RS07200, HGPB_RS01435, HGPB_RS03495, HGPB_RS04895